Organism: Chenopodium quinoa
Source: MapMan bin assignment (MapMan store resource 546)

Genes assigned to this bin (14):
aur62002028-ra aur62003770-ra aur62007238-ra aur62011994-ra aur62018330-ra aur62018762-ra aur62026629-ra aur62030557-ra aur62032314-ra aur62033659-ra aur62034110-ra aur62034728-ra aur62034886-ra aur62041278-ra

MapMan bin: Multi-process regulation > phosphatidylinositol and inositol phosphate system > degradation > 5-phosphatase activities > type-I inositol-polyphosphate 5-phosphatase
Identifier: 27.6.2.3.1
Parent bin: Multi-process regulation > phosphatidylinositol and inositol phosphate system > degradation > 5-phosphatase activities
